# Naphthalene degradation - Nitrospira sp. KM1
KEGG pathway nif00626
Organism: Nitrospira sp. KM1 (Prokaryotes > Bacteria > Nitrospirota > Nitrospira)
The steps and any description are KEGG's general ones. This genome's genes are matched to them by orthology.
Only part of this genome's gene assignments is listed here.
Class: Metabolism > Xenobiotics biodegradation and metabolism

Reactions:
  1-Hydroxymethylnaphthalene => 1-Naphthaldehyde. 1-Hydroxymethylnaphthalene + NAD+ <=> 1-Naphthaldehyde + NADH + H+ (R06917, EC 1.1.1.1). Catalysed by alcohol dehydrogenase, propanol-preferring: adh (W02_22020).
  (2-Naphthyl)methanol => 2-Naphthaldehyde. (2-Naphthyl)methanol + NAD+ <=> 2-Naphthaldehyde + NADH + H+ (R06927, EC 1.1.1.1). Catalysed by alcohol dehydrogenase, propanol-preferring: adh.
